A KEGG organism pathway
Organism: Bacillus velezensis YAU B9601-Y2 (Prokaryotes > Bacteria > Bacilli > Bacillus)
Derived from the reference map by orthology, which does not show that the pathway is active here.

Reaction sequence 1:
(1) L-Aspartate => 4-Phospho-L-aspartate. ATP + L-Aspartate <=> ADP + 4-Phospho-L-aspartate (R00480, EC 2.7.2.4). Catalysed by aspartate kinase: yclM (MUS_0366), dapG (MUS_1830), lysC (MUS_3120).
(2) 4-Phospho-L-aspartate => L-Aspartate 4-semialdehyde. L-Aspartate 4-semialdehyde + Orthophosphate + NADP+ <=> 4-Phospho-L-aspartate + NADPH + H+ (R02291, EC 1.2.1.11). Catalysed by aspartate-semialdehyde dehydrogenase: asd (MUS_1829).
(3) L-Aspartate 4-semialdehyde <=> L-Homoserine. L-Homoserine + NAD+ <=> L-Aspartate 4-semialdehyde + NADH + H+ (R01773, EC 1.1.1.3). Catalysed by homoserine dehydrogenase: hom (MUS_3526). Alternatively: L-Homoserine + NADP+ <=> L-Aspartate 4-semialdehyde + NADPH + H+ (R01775, EC 1.1.1.3). Catalysed by homoserine dehydrogenase: hom.
(4) L-Homoserine => O-Phospho-L-homoserine. ATP + L-Homoserine <=> ADP + O-Phospho-L-homoserine (R01771, EC 2.7.1.39). Catalysed by homoserine kinase: thrB (MUS_3524).
(5) O-Phospho-L-homoserine => L-Threonine. O-Phospho-L-homoserine + H2O <=> L-Threonine + Orthophosphate (R01466, EC 4.2.3.1). Catalysed by threonine synthase: thrC (MUS_3525).

Reaction sequence 2:
(1) Choline => Betaine aldehyde. Choline + NAD+ <=> Betaine aldehyde + NADH + H+ (R08557, EC 1.1.1.1). Catalysed by choline dehydrogenase: gbsB (MUS_3383). Alternatively: Choline + NADP+ <=> Betaine aldehyde + NADPH + H+ (R08558, EC 1.1.1.1). Catalysed by choline dehydrogenase: gbsB.
(2) Betaine aldehyde => Betaine. Betaine aldehyde + NAD+ + H2O <=> Betaine + NADH + 2 H+ (R02565, EC 1.2.1.8). Catalysed by betaine-aldehyde dehydrogenase: gbsA (MUS_3384). Alternatively: Betaine aldehyde + NADP+ + H2O <=> Betaine + NADPH + 2 H+ (R02566, EC 1.2.1.8). Catalysed by betaine-aldehyde dehydrogenase: gbsA.

Reaction sequence 3:
(1) 3-Phospho-D-glycerate <=> 3-Phosphonooxypyruvate. 3-Phospho-D-glycerate + NAD+ <=> 3-Phosphonooxypyruvate + NADH + H+ (R01513, EC 1.1.1.95). Catalysed by D-3-phosphoglycerate dehydrogenase / 2-oxoglutarate reductase: yoaD (MUS_2236), serA (MUS_2558).
(2) 3-Phosphonooxypyruvate <=> O-Phospho-L-serine. O-Phospho-L-serine + 2-Oxoglutarate <=> 3-Phosphonooxypyruvate + L-Glutamate (R04173, EC 2.6.1.52). Catalysed by phosphoserine aminotransferase: serC (MUS_1051).
(3) O-Phospho-L-serine => L-Serine. O-Phospho-L-serine + H2O <=> L-Serine + Orthophosphate (R00582, EC 3.1.3.3). Catalysed by phosphoserine phosphatase: ysaA (MUS_3168).

Reaction sequence 4:
(1) Glycine + Lipoylprotein <=> [Protein]-S8-aminomethyldihydrolipoyllysine + CO2 (R03425, EC 1.4.4.2). Catalysed by glycine cleavage system P protein (glycine dehydrogenase) subunit 1: gcvPA (MUS_2753); glycine cleavage system P protein (glycine dehydrogenase) subunit 2: gcvPB (MUS_2752).
(2) [Protein]-S8-aminomethyldihydrolipoyllysine + Tetrahydrofolate <=> Dihydrolipoylprotein + 5,10-Methylenetetrahydrofolate + Ammonia (R04125, EC 2.1.2.10). Catalysed by glycine cleavage system T protein (aminomethyltransferase): gcvT (MUS_2754).
(3) Dihydrolipoylprotein => Lipoylprotein. Dihydrolipoylprotein + NAD+ <=> Lipoylprotein + NADH + H+ (R03815, EC 1.8.1.4). Catalysed by dihydrolipoyl dehydrogenase: acoL (MUS_0838), pdhD (MUS_1556), bfmBC (MUS_2696).
(4) From the substrate of step 2: Glycine + Tetrahydrofolate => Ammonia + 5,10-Methylenetetrahydrofolate. Glycine + Tetrahydrofolate + NAD+ <=> 5,10-Methylenetetrahydrofolate + Ammonia + CO2 + NADH + H+ (R01221, EC 1.4.1.27). Catalysed by glycine cleavage system P protein (glycine dehydrogenase) subunit 1: gcvPA; glycine cleavage system P protein (glycine dehydrogenase) subunit 2: gcvPB; dihydrolipoyl dehydrogenase: acoL, pdhD, bfmBC; glycine cleavage system T protein (aminomethyltransferase): gcvT; glycine cleavage system H protein: yusH (MUS_3583).

Further reactions:
  L-Serine => Pyruvate. L-Serine <=> Pyruvate + Ammonia (R00220, EC 4.3.1.17, 4.3.1.19). Catalysed by L-serine dehydratase: sdaAB (MUS_1736), sdaAA (MUS_1737); threonine dehydratase: ilvA (MUS_2353).
  Glycine <=> L-2-Amino-3-oxobutanoic acid. Acetyl-CoA + Glycine <=> CoA + L-2-Amino-3-oxobutanoic acid (R00371, EC 2.3.1.29). Catalysed by glycine C-acetyltransferase: kbl (MUS_1856).
  L-Threonine => 2-Oxobutanoate. L-Threonine <=> 2-Oxobutanoate + Ammonia (R00996, EC 4.3.1.19). Catalysed by threonine dehydratase: ilvA.
  L-Threonine => L-2-Amino-3-oxobutanoic acid. L-Threonine + NAD+ <=> L-2-Amino-3-oxobutanoic acid + NADH + H+ (R01465, EC 1.1.1.103). Catalysed by threonine 3-dehydrogenase: tdh (MUS_1855).
  L-Serine <=> D-Serine (R00589, EC 5.1.1.10). Catalysed by amino-acid racemase: racX (MUS_0503).
  D-Serine <=> Pyruvate. D-Serine <=> Pyruvate + Ammonia (R00221, EC 4.3.1.18). Catalysed by D-serine dehydratase: dsdA (MUS_2629).
  L-Serine => Phosphatidylserine. CDP-diacylglycerol + L-Serine <=> CMP + Phosphatidylserine (R01800, EC 2.7.8.8). Catalysed by CDP-diacylglycerol---serine O-phosphatidyltransferase: pssA (MUS_0229).
  L-Serine => L-Tryptophan. L-Serine + Indoleglycerol phosphate <=> L-Tryptophan + D-Glyceraldehyde 3-phosphate + H2O (R02722, EC 4.2.1.20). Catalysed by tryptophan synthase alpha chain: trpA (MUS_2509); tryptophan synthase beta chain: trpB (MUS_2511).
  D-Glycerate <=> Hydroxypyruvate. D-Glycerate + NAD+ <=> Hydroxypyruvate + NADH + H+ (R01388, EC 1.1.1.81). Catalysed by glyoxylate/hydroxypyruvate/2-ketogluconate reductase: yvcT (MUS_3808).
  D-Glycerate <=> Hydroxypyruvate. D-Glycerate + NADP+ <=> Hydroxypyruvate + NADPH + H+ (R01392, EC 1.1.1.79, 1.1.1.81). Catalysed by glyoxylate/hydroxypyruvate/2-ketogluconate reductase: yvcT.
  D-Glycerate => 2-Phospho-D-glycerate. D-Glycerate + ATP <=> 2-Phospho-D-glycerate + ADP (R08572, EC 2.7.1.165). Catalysed by glycerate 2-kinase: glxK (MUS_0016).
  2-Phospho-D-glycerate <=> 3-Phospho-D-glycerate (R01518, EC 5.4.2.12). Catalysed by 2,3-bisphosphoglycerate-independent phosphoglycerate mutase: pgm2 (MUS_3721).

Compounds on the reference map, across all species:
CO2; Ammonia; Pyruvate; Glycine; Glyoxylate; L-Aspartate; L-Serine; L-Tryptophan; L-Cysteine; Tetrahydrofolate; 2-Oxobutanoate; Choline; 5,10-Methylenetetrahydrofolate; Hydroxypyruvate; L-Threonine; 3-Phospho-D-glycerate; Sarcosine; D-Glycerate; L-Homoserine; Creatine; 5-Aminolevulinate; L-Aspartate 4-semialdehyde; Methylglyoxal; Betaine aldehyde; Guanidinoacetate; 2-Phospho-D-glycerate; Betaine; D-Serine; 1,3-Diaminopropane; O-Phospho-L-serine; N,N-Dimethylglycine; O-Phospho-L-homoserine; [Protein]-S8-aminomethyldihydrolipoyllysine; Aminoacetone; Lipoylprotein; L-Cystathionine; Phosphatidylserine; Dihydrolipoylprotein; 4-Phospho-L-aspartate; (R)-1-Aminopropan-2-ol; 3-Phosphonooxypyruvate; L-2,4-Diaminobutanoate; L-2-Amino-3-oxobutanoic acid; L-Allothreonine; Ectoine; N(gamma)-Acetyldiaminobutyrate; 5-Hydroxyectoine; N(alpha)-Acetyl-L-2,4-diaminobutyrate

This pathway is Glycine, serine and threonine metabolism - Bacillus velezensis YAU B9601-Y2.
KEGG pathway bqy00260
Class: Metabolism > Amino acid metabolism

Serine is derived from 3-phospho-D-glycerate, an intermediate of glycolysis, and glycine is derived from serine. Threonine is an essential amino acid, which animals cannot synthesize. In bacteria and plants, threonine is derived from aspartate.

Modules complete in this genome:
  Serine biosynthesis, glycerate-3P => serine (M00020)
  Threonine biosynthesis, aspartate => homoserine => threonine (M00018)
  Betaine biosynthesis, choline => betaine (M00555)
  Glycine cleavage system (M00621)

Related pathways:
  Glycolysis / Gluconeogenesis; Citrate cycle (TCA cycle); Purine metabolism; Alanine, aspartate and glutamate metabolism; Cysteine and methionine metabolism; Valine, leucine and isoleucine biosynthesis; Lysine biosynthesis; Arginine and proline metabolism; Cyanoamino acid metabolism; D-Amino acid metabolism; Glycerophospholipid metabolism; Sphingolipid metabolism; Pyruvate metabolism; Glyoxylate and dicarboxylate metabolism; Propanoate metabolism; Methane metabolism; Porphyrin metabolism; Sulfur metabolism
